Pathway: Naphthalene degradation - Tetragenococcus osmophilus
KEGG pathway too00626
Organism: Tetragenococcus osmophilus (Prokaryotes > Bacteria > Bacilli > Tetragenococcus)
Derived from the reference map by orthology, which does not show that the pathway is active here.
Class: Metabolism > Xenobiotics biodegradation and metabolism

Reactions
* 1-Hydroxymethylnaphthalene => 1-Naphthaldehyde. 1-Hydroxymethylnaphthalene + NAD+ <=> 1-Naphthaldehyde + NADH + H+ (R06917, EC 1.1.1.1). Catalysed by acetaldehyde dehydrogenase / alcohol dehydrogenase: C7K38_01780.
* (2-Naphthyl)methanol => 2-Naphthaldehyde. (2-Naphthyl)methanol + NAD+ <=> 2-Naphthaldehyde + NADH + H+ (R06927, EC 1.1.1.1). Catalysed by acetaldehyde dehydrogenase / alcohol dehydrogenase: C7K38_01780.
